Chlorella Ohadii GEM (fayazsoleymani/c_ohadii_GEM): Pyrimidine metabolism
Organism: Chlorella ohadii
20 reactions and 17 genes.
The model file names no subsystems; reactions are grouped by the subsystem or pathway that their identifiers have in BiGG, VMH, KEGG or MetaCyc, so a group may be only a fragment of its pathway.

1. Thymidylate 5'-phosphohydrolase (THYMIDYLATE-5-PHOSPHATASE-RXN), EC 3.1.3.35, 3.1.3.89
   H2O + dTMP -> phosphate + thymidine  (cytoplasm)
   Genes: KAI7840876.1 or KAI7841551.1 or KAI7843779.1 or KAI7843965.1 or KAI7841826.1

2. dCMP phosphohydrolase;dCMP phosphatase (arm_RXN0-5292), EC 3.1.3.89
   H2O [cytoplasm] + dCMP [cytoplasm] -> pmet_RXN0-5292 [0]
   Genes: KAI7840876.1 or KAI7841551.1 or KAI7843779.1 or KAI7843965.1 or KAI7841826.1

3. 2'-deoxycytidine kinase (RXN-14093), EC 2.7.1.74, 2.7.1.145
   ATP + 2'-deoxycytidine -> ADP + dCMP + H+  (mitochondrion)
   Genes: KAI7842119.1

4. uridine 3' nucleotidase;3'UMP phosphatase (RXN-14115), EC 3.1.3.6
   uridine 3'-monophosphate + H2O -> uridine + phosphate  (cytoplasm)
   Genes: KAI7841551.1

5. ATP:dTMP phosphotransferase (RXN-14122), EC 2.7.4.13
   dUMP [cytoplasm] + ATP [cytoplasm] + 0.000130404 prot_KAI7846406.1 [0] -> dUDP [cytoplasm] + ADP [cytoplasm]
   Genes: KAI7842281.1

6. dUMP phosphohydrolase (arm_RXN-14143), EC 3.1.3.89
   dUMP [cytoplasm] + H2O [cytoplasm] -> pmet_RXN-14143 [0]
   Genes: KAI7840876.1 or KAI7841551.1 or KAI7843779.1 or KAI7843965.1 or KAI7841826.1

7. 3'CMP phosphatase;cytidine 3'-phosphate phosphohydrolase;cytidine 3' nucleotidase (RXN-14090), EC 3.1.3.6
   cytidine-3'-monophosphate [cytoplasm] + H2O [cytoplasm] + 1.38718e-05 prot_KAI7841389.1 [0] -> cytidine [cytoplasm] + phosphate [cytoplasm]
   Genes: KAI7841551.1

8. cytidine kinase (CYTIDINEKIN-RXN), EC 2.7.1.48
   cytidine + GTP -> CMP + GDP + H+  (cytoplasm)
   Genes: (KAI7839001.1 and KAI7842593.1) or KAI7839002.1

9. ATP:2'-deoxy-5-hydroxymethylcytidine-5'-diphosphate phosphotransferase (R00139)
   2'-Deoxy-5-hydroxymethylcytidine-5'-diphosphate + ATP -> 2'-deoxy-5-hydroxymethylcytidine-5'-triphosphate + ADP  (cytoplasm)
   Genes: (KAI7844367.1 and KAI7845218.1) or KAI7840054.1

10. UTP:ammonia ligase (ADP-forming) (R00571_r)
   phosphoric acid + ADP + CTP -> ammonia + UTP + ATP  (cytoplasm)
   Genes: KAI7835726.1

11. dTDP phosphohydrolase (R02092_r)
   phosphoric acid + dTMP -> dTDP + H2O  (cytoplasm)
   Genes: KAI7836039.1 or KAI7844404.1

12. dCDP nucleotidohydrolase (R01667)
   H2O [mitochondrion] + dCDP [mitochondrion] + 3.00085e-05 prot_KAI7841107.1 [0] -> dCMP [mitochondrion] + CPD-20124 [mitochondrion]
   Genes: KAI7836819.1 Closed in the default model.

13. Uridine 5'-monophosphate phosphohydrolase (R00963No1)
   3.23442e-06 prot_KAI7841826.1 + pmet_R00963 ->  (0)

14. Uridine 5'-monophosphate phosphohydrolase (R00963No2)
   3.93215e-05 prot_KAI7840876.1 + pmet_R00963 ->  (0)

15. Uridine 5'-monophosphate phosphohydrolase (R00963No3)
   1.7602e-05 prot_KAI7841551.1 + pmet_R00963 ->  (0)

16. Uridine 5'-monophosphate phosphohydrolase (R00963No4)
   3.64343e-06 prot_KAI7843965.1 + pmet_R00963 ->  (0)

17. Uridine 5'-monophosphate phosphohydrolase (R00963_bNo1)
   3.13955e-06 prot_KAI7841826.1 [0] + pmet_R00963 [boundary] ->

18. Uridine 5'-monophosphate phosphohydrolase (R00963_bNo2)
   3.70487e-05 prot_KAI7840876.1 [0] + pmet_R00963 [boundary] ->

19. Uridine 5'-monophosphate phosphohydrolase (R00963_bNo3)
   1.4291e-05 prot_KAI7841551.1 [0] + pmet_R00963 [boundary] ->

20. Uridine 5'-monophosphate phosphohydrolase (R00963_bNo4)
   4.22817e-06 prot_KAI7843965.1 [0] + pmet_R00963 [boundary] ->

Genes: KAI7839001.1, KAI7842593.1, KAI7839002.1, KAI7840876.1, KAI7841551.1, KAI7843779.1, KAI7843965.1, KAI7841826.1, KAI7842119.1, KAI7842281.1, KAI7844367.1, KAI7845218.1, KAI7840054.1, KAI7835726.1, KAI7836039.1, KAI7844404.1, KAI7836819.1